Carbohydrate-active enzymes of one genome, by CAZy family (JGI protein ids).
Glycoside Hydrolases (GH) in 249 proteins; GlycosylTransferases (GT) in 95 proteins; Polysaccharide Lyases (PL) in 20 proteins; Carbohydrate Esterases (CE) in 26 proteins; Auxiliary Activitys (AA) in 46 proteins; Carbohydrate-Binding Modules (CBM) in 58 proteins

GH1
  148850
  163626
  167025
  129203
GH2
  168500
  165787
  124883
  155467
  158687
  13368
  149158
  153149
  153789
GH3
  156906
  139902
  168249
  168509
  151813
  165816
  164453
  153426
  162989
  163491
  164119
  167196
  23215
  131909
  125780
  134977
GH5
  161694
  168028
  168468
  151519
  167075
  123470
  168170
  151213
  124373
  166229
  161891
  157821
  75447
  146476
GH6
  134214
GH7
  168096
  7737
GH7+CBM1
  168871
GH10
  157943
GH10+CBM1
  155514
GH11
  163048
  156130
GH12
  142035
GH13
  156539
  57696
  137996
  135566
  128606
GH13+CBM20
  168087
GH13+GH133
  143919
GH13+GT5
  147863
  135561
GH15+CBM20
  155515
  162853
GH16
  157318
  159228
  168234
  155447
  80339
  166450
  130710
  150295
  162339
  157230
  158069
  155398
  36215
GH17
  147447
  128899
  135249
  132319
  141365
GH18
  151645
  89259
  161321
  159609
  148276
  163169
  138085
  163117
  168446
  148154
  165577
  150426
  168560
  159735
  164360
  168595
GH18+CBM18
  167338
GH20
  29081
  149922
GH25
  163737
  164593
GH27
  128897
  123722
GH27+CBMnc
  166773
GH28
  153169
  169197
  25281
  165141
  155845
  134962
  151484
  149676
  155513
  149631
GH28+GH78
  156754
GH31
  167064
  164290
  128608
  123340
  141848
  167050
  12468
  102930
GH32
  128257
  168211
GH35
  166143
  166137
GH36
  166055
  169208
  164729
  148081
GH37
  91401
GH38
  138531
GH43
  161570
  29454
  168113
  5454
  10530
  124468
  4747
  163292
  138851
GH43+CBM35
  159758
  150271
  24131
GH43+CBM91
  164582
  151236
  164189
  152100
GH43+CBMnc
  158199
GH45
  160617
GH47
  160200
  168394
  142221
  162683
  132307
  128554
GH51
  47022
  162420
GH53
  151642
GH54+CBM42
  168359
GH55
  160678
  152170
  142211
GH63
  52173
GH65
  82542
GH67
  82079
GH71
  167062
  94629
  161315
GH71+CBM24+CBM24
  115465
GH72
  142520
  123823
GH72+CBM43
  123361
  165595
  141849
GH74
  168344
GH74+CBM1
  169458
GH75
  125341
  148831
GH76
  147071
  153730
  151812
  16553
  8013
GH78
  164216
  155174
  147983
  151380
  163708
  169614
  150168
GH79+GH78
  161629
GH81
  155493
GH88
  154865
  167426
GH92
  156386
  166503
  154792
  147707
  168163
GH93
  128526
  141220
GH95
  168008
  166046
GH95+GH1
  165736
GH105
  152294
  147229
  164320
  166147
GH106
  151228
GH114
  78189
  42552
GH115
  159759
GH125
  24071
GH127
  154739
GH128
  127330
GH131
  146760
GH132
  90905
  132634
GH134
  152596
GH135
  152414
GH135+GH135
  165072
GH142
  162826
GH154
  166938
  163009
  160752
GHnc
  149524
  167940
  142354
  145410
GHnc+CBM50
  143328
GT1
  128817
  161896
  125159
  158090
  136675
  162365
  162412
  169057
GT2
  150926
  111123
  138962
  140807
  125075
  138965
  164851
  143666
  141380
  124036
  155849
  158466
  169530
  151231
GT3
  128971
GT4
  157544
  39990
  136662
  78217
  139181
  155530
GT8
  16660
  133248
  159395
GT15
  69071
  133128
  133491
GT20
  144766
  143996
  142564
  139265
GT21
  158583
GT22
  11228
  158912
  125985
  153556
GT24
  55182
GT31
  142417
  143444
  128611
  163358
GT32
  1012
  148822
  58610
  163130
  156203
  93675
  125453
  164769
  146320
GT33
  8418
GT34
  146713
GT35
  19586
GT39
  131759
  13081
  99064
GT41
  103158
GT48
  132317
GT50
  168069
GT57
  166149
  160691
GT58
  137562
GT59
  126438
GT62
  24988
  156722
  164015
GT66
  131770
GT69
  146618
  99605
GT71
  80750
  166700
  152189
GT76
  48367
GT90
  103423
GT90+GT8
  167897
GTnc
  1011
  148504
  152169
  152186
  81450
  161923
  156356
  156524
  145681
PL1
  164327
  162550
  155631
  159692
  2382
  109965
  147722
  158255
  167260
PL3
  162419
  155912
  169541
  155352
PL4
  153425
  165877
  153782
  166790
PL9
  169030
PL26
  164138
PL27
  169010
CE1
  63324
CE4
  148904
  164319
  151234
  104510
CE5
  150673
  163938
  153737
  154743
CE8
  161510
  155636
  74999
CE8+CE8+CE8+CE8+CE8
  154579
CE9
  30052
CE12
  153738
  161562
CE16
  155958
  153592
  157963
CEnc
  167773
  162916
  159845
  166675
  151365
AA1
  166980
  151014
  163922
  43312
  7297
AA2
  100929
  141001
AA3
  160803
  30048
  149300
  163199
  159600
  153579
  155314
  168427
  166615
  153249
  158257
  155859
  167053
  162215
  167410
  165951
  169211
  142920
  164536
  159801
AA6
  102609
AA8
  153414
AA8+AA3
  166167
AA9
  148846
  130701
  126461
  153597
  95428
  164304
  124461
  158200
AA9+CBM1
  162449
  166628
  169308
AA11
  7410
  133382
AA13
  151619
AA16
  105360
CBM1+GH5
  164916
CBM1+GH6
  166148
CBM13
  136071
CBM18+CBM18
  156304
CBM18+CBM18+GH18
  168061
CBM18+CE4+CBM18
  132150
CBM18+GH16
  156544
CBM18+GH18
  156278
  166024
  168885
  149894
CBM21
  31281
CBM48
  58089
  111565
CBM48+GH13
  72500
CBM50
  144586
  150391
CBM50+CBM18
  149892
CBM50+CBM18+GH18
  2098
CBM50+CBM50
  164358
  151227
CBM50+CBM50+CBM18+GH18
  163862
  163772
CBM50+CBM50+CBM50
  158791
CBM50+CBM50+CBM50+CBM50
  161481
  162375
  163288
CBM63
  4145
CBM87+CE18
  138581

This is Aspergillus desertorum CBS 653.73 v1.0 (Aspdese1).